One subsystem of phaeogem Halopteris paniculata, a genome-scale metabolic model of Halopteris paniculata: 4 reactions and 9 genes.

1. Carbon-dioxide:L-glutamine amido-ligase (ADP-forming,
   2 ATP + L-glutamine + hydrogencarbonate + H2O -> L-glutamate + carbamoyl phosphate + 2 ADP + phosphate + 2 H+  (cytosol)
   Genes: (H_paniculata_contig6049_13729_1) or (H_paniculata_contig18251_4449_1) or (H_paniculata_contig2743_7507_1) or (H_paniculata_contig2743_7506_1) or (H_paniculata_contig20892_5439_1) or (H_paniculata_contig4127_10618_1) or (H_paniculata_contig4127_10619_1 and H_paniculata_contig4127_10618_1) or (H_paniculata_contig6049_13729_1 and H_paniculata_contig2743_7507_1)

2. Carbamoyl-phosphate:L-aspartate carbamoyltransferase
   L-aspartate + carbamoyl phosphate <-> H+ + N-carbamoyl-L-aspartate + phosphate  (cytosol)
   Genes: (H_paniculata_contig18251_4449_1) or (H_paniculata_contig6049_13729_1 and H_paniculata_contig2743_7507_1) or (H_paniculata_contig2743_7506_1) or (H_paniculata_contig6049_13729_1) or (H_paniculata_contig4127_10619_1 and H_paniculata_contig4127_10618_1) or (H_paniculata_contig4127_10619_1) or (H_paniculata_contig2743_7507_1) or (H_paniculata_contig4127_10618_1)

3. (S)-Dihydroorotate amidohydrolase
   (S)-dihydroorotate + H2O <-> H+ + N-carbamoyl-L-aspartate  (cytosol)
   Genes: (H_paniculata_contig12613_1636_1) or (H_paniculata_contig6049_13729_1) or (H_paniculata_contig6049_13729_1 and H_paniculata_contig2743_7507_1) or (H_paniculata_contig18251_4449_1) or (H_paniculata_contig2743_7506_1) or (H_paniculata_contig2743_7507_1) or (H_paniculata_contig4127_10618_1) or (H_paniculata_contig4127_10619_1 and H_paniculata_contig4127_10618_1)

4. dihydoorotic acid dehydrogenase (quinone8)
   (S)-dihydroorotate + an electron-transfer quinone -> an electron-transfer quinol + orotate  (cytosol)
   Genes: H_paniculata_contig14621_2771_1

Subsystem: UMP biosynthesis I